# Cyanoamino acid metabolism - Candidatus Profftia tarda
KEGG pathway ptf00460
Organism: Candidatus Profftia tarda (Prokaryotes > Bacteria > Enterobacteria > Profftia)
The steps and any description are KEGG's general ones. This genome's genes are matched to them by orthology.
Only part of this genome's gene assignments is listed here.
Class: Metabolism > Metabolism of other amino acids

## Reactions
  Glycine <=> L-Serine. 5,10-Methylenetetrahydrofolate + Glycine + H2O <=> Tetrahydrofolate + L-Serine (R00945, EC 2.1.2.1). Catalysed by glycine hydroxymethyltransferase: glyA (PROFFT_A_00170).
